Organism: Acyrthosiphon pisum. Proteins placed by automatic annotation (unreviewed entries).

Member: molybdopterin synthase (EC 2.8.1.12). Genes: ACYPI003595 (C4WS43)
  2 [molybdopterin-synthase sulfur-carrier protein]-C-terminal-Gly-aminoethanethioate + cyclic pyranopterin phosphate + H2O = molybdopterin + 2 [molybdopterin-synthase sulfur-carrier protein]-C-terminal Gly-Gly + 2 H(+) [RHEA:26333]
Other members. Genes: 100162443 (A0A8R1THY2)

Pathway: molybdopterin biosynthesis (cofactor biosynthesis) in Acyrthosiphon pisum.
